# Steroid degradation - Micromonospora sagamiensis
KEGG pathway msag00984
Organism: Micromonospora sagamiensis (Prokaryotes > Bacteria > Actinomycetota > Micromonospora)
The steps and any description are KEGG's general ones. This genome's genes are matched to them by orthology.
Class: Metabolism > Xenobiotics biodegradation and metabolism

Reactions:
* Cholesterol => Cholest-4-en-3-one. Cholesterol + Oxygen <=> Cholest-4-en-3-one + Hydrogen peroxide (R01459, EC 1.1.3.6). Catalysed by cholesterol oxidase: GCM10017556_16730.
* (2E)-3-[(3aS,4S,5R,7aS)-5-Hydroxy-7a-methyl-1-oxooctahydro-1H-inden-4-yl]prop-2-enoyl-CoA => 3-[(3aS,4S,5R,7aS)-5-Hydroxy-7a-methyl-1-oxooctahydro-1H-inden-4-yl]-3-hydroxypropanoyl-CoA. (2E)-3-[(3aS,4S,5R,7aS)-5-Hydroxy-7a-methyl-1-oxooctahydro-1H-inden-4-yl]prop-2-enoyl-CoA + H2O <=> 3-[(3aS,4S,5R,7aS)-5-Hydroxy-7a-methyl-1-oxooctahydro-1H-inden-4-yl]-3-hydroxypropanoyl-CoA (R13477, EC 4.2.1.-). Catalysed by enoyl-CoA hydratase: GCM10017556_51400.
* 3-[(3aS,4S,5R,7aS)-5-Hydroxy-7a-methyl-1-oxooctahydro-1H-inden-4-yl]-3-oxopropanoyl-CoA => Acetyl-CoA + (3aS,4S,5R,7aS)-5-Hydroxy-7a-methyl-1-oxooctahydro-1H-indene-4-carboxyl-CoA. 3-[(3aS,4S,5R,7aS)-5-Hydroxy-7a-methyl-1-oxooctahydro-1H-inden-4-yl]-3-oxopropanoyl-CoA + CoA <=> (3aS,4S,5R,7aS)-5-Hydroxy-7a-methyl-1-oxooctahydro-1H-indene-4-carboxyl-CoA + Acetyl-CoA (R13479, EC 2.3.1.16). Catalysed by acetyl-CoA acyltransferase: fadA (GCM10017556_24840), fadA (GCM10017556_41650).
* 9-Carboxy-6-methyl-3,7-dioxononanoyl-CoA => Acetyl-CoA + 7-Carboxy-4-methyl-5-oxoheptanoyl-CoA. 9-Carboxy-6-methyl-3,7-dioxononanoyl-CoA + CoA <=> 7-Carboxy-4-methyl-5-oxoheptanoyl-CoA + Acetyl-CoA (R13483, EC 2.3.1.16). Catalysed by acetyl-CoA acyltransferase: fadA.
* (25R)-3-Oxocholest-4-en-26-oyl-CoA <=> (25S)-3-Oxocholest-4-en-26-oyl-CoA (R13462, EC 5.1.99.4). Catalysed by alpha-methylacyl-CoA racemase: GCM10017556_48130.
* 3,24-Dioxocholest-4-en-26-oyl-CoA => Propanoyl-CoA + 3-Oxochol-4-en-24-oyl-CoA. 3,24-Dioxocholest-4-en-26-oyl-CoA + CoA <=> 3-Oxochol-4-en-24-oyl-CoA + Propanoyl-CoA (R13467, EC 2.3.1.16). Catalysed by acetyl-CoA acyltransferase: fadA.
* 3,22-Dioxochol-4-en-24-oyl-CoA => Acetyl-CoA + 3-Oxopregnene-20-carboxyl-CoA. 3,22-Dioxochol-4-en-24-oyl-CoA + CoA <=> 3-Oxopregnene-20-carboxyl-CoA + Acetyl-CoA (R13471, EC 2.3.1.16). Catalysed by acetyl-CoA acyltransferase: fadA.
